A KEGG organism pathway
Organism: Tachysurus fulvidraco (yellow catfish) (Eukaryotes > Animals > Fishes > Siluriformes)
The steps and any description are KEGG's general ones. This genome's genes are matched to them by orthology.

Reaction sequence 1:
(1) Pyruvate + Thiamin diphosphate => 2-(alpha-Hydroxyethyl)thiamine diphosphate. Pyruvate + Thiamin diphosphate <=> 2-(alpha-Hydroxyethyl)thiamine diphosphate + CO2 (R00014, EC 1.2.4.1). Catalysed by pyruvate dehydrogenase E1 component subunit alpha: pdha1b (113661455), pdha1a (113663982); pyruvate dehydrogenase E1 component subunit beta: pdhb (113639103).
(2) 2-(alpha-Hydroxyethyl)thiamine diphosphate + Enzyme N6-(lipoyl)lysine <=> [Dihydrolipoyllysine-residue acetyltransferase] S-acetyldihydrolipoyllysine + Thiamin diphosphate (R03270, EC 1.2.4.1). Catalysed by pyruvate dehydrogenase E1 component subunit alpha: pdha1b, pdha1a; pyruvate dehydrogenase E1 component subunit beta: pdhb.
(3) [Dihydrolipoyllysine-residue acetyltransferase] S-acetyldihydrolipoyllysine <=> Acetyl-CoA + Enzyme N6-(dihydrolipoyl)lysine. Acetyl-CoA + Enzyme N6-(dihydrolipoyl)lysine <=> CoA + [Dihydrolipoyllysine-residue acetyltransferase] S-acetyldihydrolipoyllysine (R02569, EC 2.3.1.12). Catalysed by pyruvate dehydrogenase E2 component (dihydrolipoyllysine-residue acetyltransferase): dlat (113634951).
- Alternative to steps 1-3: Pyruvate => Acetyl-CoA. Pyruvate + CoA + NAD+ <=> Acetyl-CoA + CO2 + NADH + H+ (R00209, EC 1.2.1.104). Catalysed by pyruvate dehydrogenase E1 component subunit alpha: pdha1b, pdha1a; pyruvate dehydrogenase E1 component subunit beta: pdhb; dihydrolipoyl dehydrogenase: dldh (113660030); pyruvate dehydrogenase E2 component (dihydrolipoyllysine-residue acetyltransferase): dlat.
(4) Enzyme N6-(dihydrolipoyl)lysine <=> Enzyme N6-(lipoyl)lysine. Enzyme N6-(dihydrolipoyl)lysine + NAD+ <=> Enzyme N6-(lipoyl)lysine + NADH + H+ (R07618, EC 1.8.1.4). Catalysed by dihydrolipoyl dehydrogenase: dldh.

Further reactions:
- (S)-Malate <=> Pyruvate + CO2. (S)-Malate + NADP+ <=> Pyruvate + CO2 + NADPH + H+ (R00216, EC 1.1.1.40). Catalysed by malate dehydrogenase (oxaloacetate-decarboxylating)(NADP+): me1 (113640402), me3 (113655450).
- Oxaloacetate <=> (S)-Malate. (S)-Malate + NAD+ <=> Oxaloacetate + NADH + H+ (R00342, EC 1.1.1.37). Catalysed by malate dehydrogenase: mdh1ab (113640496), mdh1aa (113663570); malate dehydrogenase: mdh2 (113650282).
- Phosphoenolpyruvate => Pyruvate. ATP + Pyruvate <=> ADP + Phosphoenolpyruvate (R00200, EC 2.7.1.40). Catalysed by pyruvate kinase: pklr (113647808), pkma (113650766), pkmb (113660077).
- Acetyl phosphate => Acetate. Acetyl phosphate + H2O <=> Acetate + Orthophosphate (R00317, EC 3.6.1.7). Catalysed by acylphosphatase: acyp2 (113646740), acyp1 (113659354), 113660765.
- Acetate <=> Acetyl adenylate. ATP + Acetate <=> Diphosphate + Acetyl adenylate (R00316, EC 6.2.1.1). Catalysed by acetyl-CoA synthetase: acss2 (113641978), acss2l (113645343), acss1 (113662024).
- Acetyl adenylate <=> Acetyl-CoA. Acetyl adenylate + CoA <=> AMP + Acetyl-CoA (R00236, EC 6.2.1.1). Catalysed by acetyl-CoA synthetase: acss2, acss2l, acss1.
- Acetyl-CoA => Acetoacetyl-CoA. 2 Acetyl-CoA <=> CoA + Acetoacetyl-CoA (R00238, EC 2.3.1.9). Catalysed by acetyl-CoA C-acetyltransferase: acat1 (113650198), acat2 (113655570).
- (S)-Malate <=> Pyruvate. (S)-Malate + NAD+ <=> Pyruvate + CO2 + NADH + H+ (R00214, EC 1.1.1.38). Catalysed by malate dehydrogenase (oxaloacetate-decarboxylating): me2 (113637364).
- Pyruvate => Oxaloacetate. ATP + Pyruvate + HCO3- <=> ADP + Orthophosphate + Oxaloacetate (R00344, EC 6.4.1.1). Catalysed by pyruvate carboxylase: pcxb (113640317), pcxa (113662088).
- Acetyl-CoA => Malonyl-CoA. ATP + Acetyl-CoA + HCO3- <=> ADP + Orthophosphate + Malonyl-CoA (R00742, EC 6.4.1.2). Catalysed by acetyl-CoA carboxylase / biotin carboxylase 2: 113656619; acetyl-CoA carboxylase / biotin carboxylase 1: acaca (113663437).
- (R)-Lactate => Pyruvate. (R)-Lactate + 2 Ferricytochrome c <=> Pyruvate + 2 Ferrocytochrome c + 2 H+ (R00197, EC 1.1.2.4). Catalysed by D-lactate dehydrogenase (cytochrome): ldhd (113635640).
- Phosphoenolpyruvate => Pyruvate. Nucleoside triphosphate + Pyruvate <=> NDP + Phosphoenolpyruvate (R02320, EC 2.7.1.40). Catalysed by pyruvate kinase: pklr, pkma, pkmb.
- Oxaloacetate <=> Phosphoenolpyruvate. GTP + Oxaloacetate <=> GDP + Phosphoenolpyruvate + CO2 (R00431, EC 4.1.1.32). Catalysed by phosphoenolpyruvate carboxykinase (GTP): pck2 (113648560).
- Oxaloacetate <=> Phosphoenolpyruvate. ITP + Oxaloacetate <=> IDP + Phosphoenolpyruvate + CO2 (R00726, EC 4.1.1.32). Catalysed by phosphoenolpyruvate carboxykinase (GTP): pck2.
- (S)-Malate <=> Fumarate. (S)-Malate <=> Fumarate + H2O (R01082, EC 4.2.1.2). Catalysed by fumarate hydratase, class II: fh (113634067).
- (S)-Lactate <=> Pyruvate. (S)-Lactate + NAD+ <=> Pyruvate + NADH + H+ (R00703, EC 1.1.1.27). Catalysed by L-lactate dehydrogenase: ldhba (113651576), ldhbb (113659917), ldha (113660001).
- Ethanol <=> Acetaldehyde. Ethanol + NADP+ <=> Acetaldehyde + NADPH + H+ (R00746, EC 1.1.1.2). Catalysed by alcohol dehydrogenase (NADP+): akr1a1b (113647633).
- Acetaldehyde <=> Acetate. Acetaldehyde + NAD+ + H2O <=> Acetate + NADH + H+ (R00710, EC 1.2.1.3). Catalysed by aldehyde dehydrogenase (NAD+): 113642332, aldh16a1 (113654118), 113661223, aldh3a2a (113661224), aldh3a2b (113662455); aldehyde dehydrogenase family 9 member A1: aldh9a1b (113649154), aldh9a1a.1 (113655774); aldehyde dehydrogenase family 7 member A1: aldh7a1 (113660306).
- Ethanol <=> Acetaldehyde. Ethanol + NAD+ <=> Acetaldehyde + NADH + H+ (R00754, EC 1.1.1.1). Catalysed by S-(hydroxymethyl)glutathione dehydrogenase / alcohol dehydrogenase: 113645065, adh5 (113652954), 113655026, 113655030.
- (R)-S-Lactoylglutathione => (R)-Lactate. (R)-S-Lactoylglutathione + H2O <=> Glutathione + (R)-Lactate (R01736, EC 3.1.2.6). Catalysed by hydroxyacylglutathione hydrolase: 113639502.
- (R)-Lactaldehyde <=> Methylglyoxal. (R)-Lactaldehyde + NAD+ <=> Methylglyoxal + NADH + H+ (R02527, EC 1.1.1.79). Catalysed by glyoxylate/hydroxypyruvate reductase: grhpra (113652948), grhprb (113660685).
- (R)-S-Lactoylglutathione <=> Methylglyoxal. (R)-S-Lactoylglutathione <=> Glutathione + Methylglyoxal (R02530, EC 4.4.1.5). Catalysed by lactoylglutathione lyase: glo1 (113655241).

Compounds on the reference map, across all species:
Pyruvate; Acetyl-CoA; Acetate; Oxaloacetate; Succinate; Formate; Thiamin diphosphate; Phosphoenolpyruvate; Malonyl-CoA; Acetaldehyde; Fumarate; (S)-Malate; (S)-Lactate; Acetyl phosphate; (R)-Lactate; Acetoacetyl-CoA; (S)-Lactaldehyde; Ethanol; Methylglyoxal; (R)-Lactaldehyde; (R)-2-Hydroxybutane-1,2,4-tricarboxylate; (R)-2-Ethylmalate; alpha-Isopropylmalate; Acetylenedicarboxylate; (R)-S-Lactoylglutathione; 2-Hydroxyethylenedicarboxylate; 2-(alpha-Hydroxyethyl)thiamine diphosphate; Acetyl adenylate; 2-Propylmalate; Enzyme N6-(lipoyl)lysine; Enzyme N6-(dihydrolipoyl)lysine; [Dihydrolipoyllysine-residue acetyltransferase] S-acetyldihydrolipoyllysine

Name of this pathway: Pyruvate metabolism - Tachysurus fulvidraco (yellow catfish)
KEGG pathway tfd00620
Class: Metabolism > Carbohydrate metabolism

Modules complete in this genome:
- Pyruvate oxidation, pyruvate => acetyl-CoA (M00307)

Related pathways:
- Glycolysis / Gluconeogenesis; Citrate cycle (TCA cycle); Fatty acid biosynthesis; Alanine, aspartate and glutamate metabolism; Glycine, serine and threonine metabolism; Valine, leucine and isoleucine biosynthesis; Glyoxylate and dicarboxylate metabolism; Propanoate metabolism; Butanoate metabolism; Nicotinate and nicotinamide metabolism
